EMBL GEMs Marinobacterium stanieri DSM 7027: Aromatic Compound degradation
Organism: Marinobacterium stanieri DSM 7027
4 reactions and 1 gene.
The model file names no subsystems; reactions are grouped by the subsystem or pathway that their identifiers have in BiGG, VMH, KEGG or MetaCyc, so a group may be only a fragment of its pathway.

reaction | equation | compartment | EC | gene rule | PMID
BSCT: Benzoylsuccinyl-CoA thiolase | CoA + 4 H+ + O-Succinylbenzoyl-CoA <-> Succinyl-CoA + Benzoyl-CoA | cytosol | - | - | -
SUCBZT1: Succinyl:benzoate CoA transferase | 4 H+ + Succinyl-CoA + Benzoate <-> Succinate + Benzoyl-CoA | cytosol | - | - | -
BZDH: Benzaldehyde dehydrogenase | H2O + NAD+ + Benzaldehyde -> 2 H+ + NADH + Benzoate | cytosol | 1.2.1.29 | WP_076460435.1 | -
VNDH_2: VNDH 2 | H2O + NAD+ + 4-Hydroxybenzaldehyde -> 4-Hydroxybenzoate + 2 H+ + NADH | cytosol | 1.2.1.64 | WP_076460435.1 | -